Nitrogen metabolism in Pragia fontium 24613
Subsystem of EMBL GEMs Pragia fontium 24613, a genome-scale metabolic model of Pragia fontium 24613. It holds 12 reactions and 15 genes.
The model file names no subsystems; reactions are grouped by the subsystem or pathway that their identifiers have in BiGG, VMH, KEGG or MetaCyc, so a group may be only a fragment of its pathway.

- Dopamine + H2O + O2 -> 3,4-Dihydroxyphenylacetaldehyde + Hydrogen peroxide + Ammonium in the periplasm. 4-(2-Aminoethyl)-1,2-benzenediol:oxygen oxidoreductase(deaminating)(flavin-containing) (EC 1.4.99.4), no gene assigned.
- Allantoin + H2O -> Allantoate + H+ in the cytosol. Allantoinase (EC 3.5.2.5), encoded by WP_047779734.1 or WP_047781118.1.
- ATP + CO2 + Ammonium <-> ADP + Carbamoyl phosphate + 2 H+ in the cytosol. Carbamate kinase (EC 2.7.2.2), encoded by WP_047781230.1.
- H+ + Nitrous oxide + NADH -> H2O + NAD+ + Nitrogen in the cytosol. Nitrous oxide reductase (nadh) (EC 1.7.99.6), encoded by WP_047781380.1.
- Ubiquinol-8 [cytosol] + Nitrate [periplasm] -> Ubiquinone-8 [cytosol] + H2O [periplasm] + Nitrite [periplasm]. Nitrate reductase (Ubiquinol-8), encoded by WP_047781627.1 and WP_047781628.1 and WP_047781629.1 and WP_047781630.1 and WP_047781631.1.
- 3 Ubiquinol-8 [cytosol] + 2 H+ [periplasm] + Nitrite [periplasm] -> 3 Ubiquinone-8 [cytosol] + 2 H2O [periplasm] + Ammonium [periplasm]. Nitrite Reductase (Ubiquinole-8, periplasm), encoded by WP_047782340.1 and WP_047782341.1 and WP_047782342.1 and WP_047782343.1.
- 3 Menaquinol 8 [cytosol] + 2 H+ [periplasm] + Nitrite [periplasm] -> 3 Menaquinone 8 [cytosol] + 2 H2O [periplasm] + Ammonium [periplasm]. Nitrite Reductase (Menaquinole-8, periplasm), encoded by WP_047782340.1 and WP_047782341.1 and WP_047782342.1 and WP_047782343.1.
- Menaquinol 8 [cytosol] + Nitrate [periplasm] -> Menaquinone 8 [cytosol] + H2O [periplasm] + Nitrite [periplasm]. Nitrate reductase (Menaquinol-8) (periplasm) (EC 1.7.99.4), encoded by WP_047781627.1 and WP_047781628.1 and WP_047781631.1.
- NADH + 2 Nitric oxide + 2 O2 -> H+ + NAD+ + 2 Nitrate in the cytosol. Nitric oxide dioxygenase (EC 1.14.12.17), no gene assigned.
- 4 H+ [cytosol] + Nitrate [cytosol] + 2 Ferrocytochrome C [cytosol] -> H2O [cytosol] + Nitrite [cytosol] + 2 H+ [periplasm] + 2 Ferricytochrome c [cytosol]. Nitrate reductase (Cytochrome c) periplasmic, no gene assigned.
- H2O + O2 + Tyramine -> 4-Hydroxyphenylacetaldehyde + Hydrogen peroxide + Ammonium in the periplasm. Tyramine:oxygen oxidoreductase(deaminating)(flavin-containing) (periplasm) (EC 1.4.99.4), no gene assigned.
- 2 H+ + H2O + (-)-Ureidoglycolate -> CO2 + Glyoxylate + 2 Ammonium in the cytosol. Ureidoglycolate hydrolase (EC 3.5.3.19), encoded by WP_047779993.1 or WP_047780337.1.